Organism: Arenimonas oryziterrae DSM 21050 = YC6267. Proteins placed by automatic annotation (unreviewed entries).

Sub-pathway: phosphatidylglycerol from CDP-diacylglycerol
Step 2 of 2: phosphatidylglycerophosphatase (EC 3.1.3.27). Genes: N789_11425 (A0A091AUP1)
  a 1,2-diacyl-sn-glycero-3-phospho-(1'-sn-glycero-3'-phosphate) + H2O = a 1,2-diacyl-sn-glycero-3-phospho-(1'-sn-glycerol) + phosphate [RHEA:33751]

Pathway: phosphatidylglycerol biosynthesis (phospholipid metabolism) in Arenimonas oryziterrae DSM 21050 = YC6267.
